A KEGG organism pathway
Organism: Pseudomonas paraeruginosa PA7 (Prokaryotes > Bacteria > other Gammaproteobacteria > Pseudomonas)
Projected from a reference pathway through KEGG orthologs, so not all of it need apply to this organism.

Reactions:
L-Glutamate => L-Glutamyl 5-phosphate. ATP + L-Glutamate <=> ADP + L-Glutamyl 5-phosphate (R00239, EC 2.7.2.11). Catalysed by glutamate 5-kinase: proB (PSPA7_5205).
L-Glutamyl 5-phosphate => L-Glutamate 5-semialdehyde. L-Glutamate 5-semialdehyde + Orthophosphate + NADP+ <=> L-Glutamyl 5-phosphate + NADPH + H+ (R03313, EC 1.2.1.41). Catalysed by glutamate-5-semialdehyde dehydrogenase: proA (PSPA7_1102).

The pathway described above: Carbapenem biosynthesis - Pseudomonas paraeruginosa PA7
KEGG pathway pap00332
Class: Metabolism > Biosynthesis of other secondary metabolites
